One subsystem of AGORA2 Eubacterium hallii L2 7, a genome-scale metabolic model of Eubacterium hallii L2 7, version 2.01: 18 reactions and 4 genes.

1. Hydrolysis of L-alanyl-L-aspartate, EC 3.4.11.23
   L-alanyl-L-aspartate + Water ⇌ L-alanine + L-aspartate  (cytosol)
   Genes: (g.1364.peg.1960 or g.1364.peg.2430) or g.1364.peg.1128 or g.1364.peg.2864
   MetaNetX MNXR63966

2. Hydrolysis of L-alanyl-L-glutamine, EC 3.4.11.23
   L-alanyl-L-glutamine + Water ⇌ L-alanine + L-glutamine  (cytosol)
   Genes: (g.1364.peg.1960 or g.1364.peg.2430) or g.1364.peg.1128 or g.1364.peg.2864
   MetaNetX MNXR63967

3. Hydrolysis of L-alanyl-L-glutamate, EC 3.4.11.23
   L-alanyl-L-glutamate + Water ⇌ L-alanine + L-glutamate  (cytosol)
   Genes: (g.1364.peg.2430 or g.1364.peg.1960) or g.1364.peg.1128 or g.1364.peg.2864
   MetaNetX MNXR46338

4. Hydrolysis of L-alanylglycine, EC 3.4.11.23
   L-alanylglycine + Water ⇌ L-alanine + Glycine  (cytosol)
   Genes: (g.1364.peg.2430 or g.1364.peg.1960) or g.1364.peg.1128 or g.1364.peg.2864
   MetaNetX MNXR63968

5. Hydrolysis of L-alanyl-L-histidine, EC 3.4.11.23
   L-alanyl-L-histidine + Water ⇌ L-alanine + L-histidine  (cytosol)
   Genes: (g.1364.peg.2430 or g.1364.peg.1960) or g.1364.peg.1128 or g.1364.peg.2864
   MetaNetX MNXR63969

6. Hydrolysis of L-alanyl-L-leucine, EC 3.4.11.23
   L-alanyl-L-leucine + Water ⇌ L-alanine + L-leucine  (cytosol)
   Genes: (g.1364.peg.1960 or g.1364.peg.2430) or g.1364.peg.1128 or g.1364.peg.2864
   MetaNetX MNXR14387

7. Hydrolysis of L-alanyl-L-threonine, EC 3.4.11.23
   L-alanyl-L-threonine + Water ⇌ L-alanine + L-threonine  (cytosol)
   Genes: (g.1364.peg.1960 or g.1364.peg.2430) or g.1364.peg.1128 or g.1364.peg.2864
   MetaNetX MNXR80879

8. Hydrolysis of L-methionyl-L-alanine, EC 3.4.11.23
   Water + L-methionyl-L-alanine ⇌ L-alanine + L-methionine  (cytosol)
   Genes: (g.1364.peg.2430 or g.1364.peg.1960) or g.1364.peg.1128 or g.1364.peg.2864
   MetaNetX MNXR80876

9. Hydrolysis of Glycyl-L-methionine, EC 3.4.11.23
   Glycyl-L-methionine + Water ⇌ Glycine + L-methionine  (cytosol)
   Genes: (g.1364.peg.1960 or g.1364.peg.2430) or g.1364.peg.1128 or g.1364.peg.2864
   MetaNetX MNXR63965

10. Hydrolysis of Glycyl-L-asparagine, EC 3.4.11.23
   Glycyl-L-asparagine + Water ⇌ L-asparagine + Glycine  (cytosol)
   Genes: (g.1364.peg.2430 or g.1364.peg.1960) or g.1364.peg.1128 or g.1364.peg.2864
   MetaNetX MNXR63971

11. Hydrolysis of Glycyl-L-aspartate, EC 3.4.11.23
   Glycyl-L-aspartate + Water ⇌ L-aspartate + Glycine  (cytosol)
   Genes: (g.1364.peg.1960 or g.1364.peg.2430) or g.1364.peg.1128 or g.1364.peg.2864
   MetaNetX MNXR63975

12. Hydrolysis of Glycyl-L-glutamine, EC 3.4.11.23
   Glycyl-L-glutamine + Water ⇌ L-glutamine + Glycine  (cytosol)
   Genes: (g.1364.peg.2430 or g.1364.peg.1960) or g.1364.peg.1128 or g.1364.peg.2864
   MetaNetX MNXR63972

13. Hydrolysis of Glycyl-L-glutamate, EC 3.4.11.23
   Glycyl-L-glutamate + Water ⇌ L-glutamate + Glycine  (cytosol)
   Genes: (g.1364.peg.2430 or g.1364.peg.1960) or g.1364.peg.1128 or g.1364.peg.2864
   MetaNetX MNXR63973

14. Hydrolysis of Glycylleucine, EC 3.4.11.2
   Glycylleucine + Water ⇌ Glycine + L-leucine  (cytosol)
   Genes: (g.1364.peg.1960 or g.1364.peg.2430) or g.1364.peg.1128 or g.1364.peg.2864
   MetaNetX MNXR100349

15. Hydrolysis of Glycylphenylalanine, EC 3.4.11.2
   Glycylphenylalanine + Water ⇌ Glycine + L-phenylalanine  (cytosol)
   Genes: (g.1364.peg.2430 or g.1364.peg.1960) or g.1364.peg.1128 or g.1364.peg.2864
   MetaNetX MNXR100357

16. Hydrolysis of Prolylglycine, EC 3.4.13.18
   Glycylproline + Water ⇌ Glycine + L-proline  (cytosol)
   Genes: (g.1364.peg.1960 or g.1364.peg.2430) or g.1364.peg.1128 or g.1364.peg.2864
   MetaNetX MNXR100360

17. Hydrolysis of Glycyl-L-tyrosine, EC 3.4.11.23
   Glycyl-L-tyrosine + Water ⇌ Glycine + L-tyrosine  (cytosol)
   Genes: (g.1364.peg.1960 or g.1364.peg.2430) or g.1364.peg.1128 or g.1364.peg.2864
   MetaNetX MNXR29607

18. Gly-Cys aminopeptidase
   Gly-Cys + Water → L-cysteine + Glycine  (cytosol)
   Genes: (g.1364.peg.2430 or g.1364.peg.1960) or g.1364.peg.1128 or g.1364.peg.2864
   MetaNetX MNXR29604

Genes: g.1364.peg.1960, g.1364.peg.2430, g.1364.peg.1128, g.1364.peg.2864

Subsystem: Peptide metabolism